# KEGG_GERANYLGERANYL_TRANSFERASE_TYPE-1_SUBUNIT_BETA

Organism: Populus trichocarpa
Source: PlantGSEA

geranylgeranyl transferase type-1 subunit beta

Genes (1):
- Potri.008G054500
